Riboflavin metabolism - Hydrogenovibrio crunogenus
KEGG pathway tcx00740
Organism: Hydrogenovibrio crunogenus (Prokaryotes > Bacteria > other Gammaproteobacteria > Hydrogenovibrio)
Genes are placed on KEGG's reference pathway by orthology. The organism may not use every step.
Only part of this genome's gene assignments is listed here.
Class: Metabolism > Metabolism of cofactors and vitamins

Riboflavin biosynthesis, plants and bacteria, GTP => riboflavin/FMN/FAD (module M00125, partly present):
1. GTP => 2,5-Diamino-6-(5-phospho-D-ribosylamino)pyrimidin-4(3H)-one. GTP + 4 H2O <=> Formate + 2,5-Diamino-6-(5-phospho-D-ribosylamino)pyrimidin-4(3H)-one + 2 Orthophosphate (R00425, EC 3.5.4.25). Catalysed by 3,4-dihydroxy 2-butanone 4-phosphate synthase / GTP cyclohydrolase II: Tcr_1398.
2. 2,5-Diamino-6-(5-phospho-D-ribosylamino)pyrimidin-4(3H)-one => 5-Amino-6-(5'-phosphoribosylamino)uracil. 2,5-Diamino-6-(5-phospho-D-ribosylamino)pyrimidin-4(3H)-one + H2O <=> 5-Amino-6-(5'-phosphoribosylamino)uracil + Ammonia (R03459, EC 3.5.4.26). Catalysed by diaminohydroxyphosphoribosylaminopyrimidine deaminase / 5-amino-6-(5-phosphoribosylamino)uracil reductase: Tcr_1400.
3. 5-Amino-6-(5'-phosphoribosylamino)uracil => 5-Amino-6-(5'-phospho-D-ribitylamino)uracil. 5-Amino-6-(5'-phospho-D-ribitylamino)uracil + NADP+ <=> 5-Amino-6-(5'-phosphoribosylamino)uracil + NADPH + H+ (R03458, EC 1.1.1.193). Catalysed by diaminohydroxyphosphoribosylaminopyrimidine deaminase / 5-amino-6-(5-phosphoribosylamino)uracil reductase: Tcr_1400.
4. 5-Amino-6-(5'-phospho-D-ribitylamino)uracil => 5-Amino-6-(1-D-ribitylamino)uracil. Reaction R07280.
5. New starting compound: D-Ribulose 5-phosphate => L-3,4-Dihydroxybutan-2-one 4-phosphate. D-Ribulose 5-phosphate <=> L-3,4-Dihydroxybutan-2-one 4-phosphate + Formate (R07281, EC 4.1.99.12). Catalysed by 3,4-dihydroxy 2-butanone 4-phosphate synthase / GTP cyclohydrolase II: Tcr_1398.
6. 5-Amino-6-(1-D-ribitylamino)uracil + L-3,4-Dihydroxybutan-2-one 4-phosphate => 6,7-Dimethyl-8-(D-ribityl)lumazine. 5-Amino-6-(1-D-ribitylamino)uracil + L-3,4-Dihydroxybutan-2-one 4-phosphate <=> 6,7-Dimethyl-8-(D-ribityl)lumazine + 2 H2O + Orthophosphate (R04457, EC 2.5.1.78). Catalysed by 6,7-dimethyl-8-ribityllumazine synthase: Tcr_1397.
7. 6,7-Dimethyl-8-(D-ribityl)lumazine => Riboflavin. 2 6,7-Dimethyl-8-(D-ribityl)lumazine <=> Riboflavin + 5-Amino-6-(1-D-ribitylamino)uracil (R00066, EC 2.5.1.9). Catalysed by riboflavin synthase: Tcr_1399.
8. Riboflavin => FMN. ATP + Riboflavin <=> ADP + FMN (R00549, EC 2.7.1.26). Catalysed by riboflavin kinase / FMN adenylyltransferase: Tcr_0494.
9. FMN => FAD. ATP + FMN <=> Diphosphate + FAD (R00161, EC 2.7.7.2). Catalysed by riboflavin kinase / FMN adenylyltransferase: Tcr_0494.

Further reactions:
* Dimethylallyl diphosphate => Dimethylallyl phosphate. Dimethylallyl diphosphate + H2O <=> Dimethylallyl phosphate + Orthophosphate (R12896, EC 3.6.1.-). Catalysed by ADP-ribose diphosphatase: Tcr_1358.
